# Coenzyme metabolism > prenylquinone biosynthesis > accessory protein activities

Organism: Eucalyptus grandis
Source: MapMan bin assignment (PLAZA 5.0)

Coenzyme metabolism > prenylquinone biosynthesis > accessory protein activities > accessory protein (COQ4) (1):
- LOC104433371 (ubiquinone biosynthesis protein COQ4 homolog, mitochondrial)

Coenzyme metabolism > prenylquinone biosynthesis > accessory protein activities > ABC1-type kinase (COQ8) (1):
LOC104434238

Coenzyme metabolism > prenylquinone biosynthesis > accessory protein activities > accessory protein (COQ9) (1):
- LOC104436398 (ubiquinone biosynthesis protein COQ9-B, mitochondrial)

Identifier: 7.8.5
Parent bin: Coenzyme metabolism > prenylquinone biosynthesis
Child terms with annotated genes: Coenzyme metabolism > prenylquinone biosynthesis > accessory protein activities > accessory protein (COQ4) (1); Coenzyme metabolism > prenylquinone biosynthesis > accessory protein activities > ABC1-type kinase (COQ8) (1); Coenzyme metabolism > prenylquinone biosynthesis > accessory protein activities > accessory protein (COQ9) (1)
